Guanine degradation in Natronospirillum operosum

Class: Purine metabolism. Proteins placed by automatic annotation (unreviewed entries).

Sub-pathway: xanthine from guanine
Step 1 of 1: guanine deaminase (EC 3.5.4.3). Genes: guaD (E4656_14435, A0A4Z0W438)
  guanine + H2O + H(+) = xanthine + NH4(+) [RHEA:14665]
